C4 acid pathway in Musa balbisiana

Class: Photosynthesis. Proteins placed by automatic annotation (unreviewed entries).

Member: alanine transaminase (EC 2.6.1.2). Genes: C4D60_Mb02t09010 (A0A4S8I9B4), C4D60_Mb10t11660 (A0A4S8IX93), C4D60_Mb11t08310 (A0A4S8J533)
  L-alanine + 2-oxoglutarate = pyruvate + L-glutamate [RHEA:19453]
Member: alanine--glyoxylate transaminase (EC 2.6.1.44); glycine transaminase (EC 2.6.1.4). Genes: C4D60_Mb08t19260 (A0A4S8K4W0)
  glyoxylate + L-alanine = glycine + pyruvate [RHEA:24248]
  glycine + 2-oxoglutarate = glyoxylate + L-glutamate [RHEA:14089]
